# DNA replication - Methanogenic archaeon ISO4-H5
KEGG pathway marc03030
Organism: Methanogenic archaeon ISO4-H5 (Prokaryotes > Archaea > Thermoplasmatota > unclassified Thermoplasmata)
The steps and any description are KEGG's general ones. This genome's genes are matched to them by orthology.
Class: Genetic Information Processing > Replication and repair

A complex network of interacting proteins and enzymes is required for DNA replication. Generally, DNA replication follows a multistep enzymatic pathway. At the DNA replication fork, a DNA helicase (DnaB or MCM complex) precedes the DNA synthetic machinery and unwinds the duplex parental DNA in cooperation with the SSB or RPA. On the leading strand, replication occurs continuously in a 5 to 3 direction, whereas on the lagging strand, DNA replication occurs discontinuously by synthesis and joining of short Okazaki fragments. In prokaryotes, the leading strand replication apparatus consists of a DNA polymerase (pol III core), a sliding clamp (beta), and a clamp loader (gamma delta complex). The DNA primase (DnaG) is needed to form RNA primers. Normally, during replication of the lagging-strand DNA template, an RNA primer is removed either by an RNase H or by the 5 to 3 exonuclease activity of DNA pol I, and the DNA ligase joins the Okazaki fragments. In eukaryotes, three DNA polymerases (alpha, delta, and epsilon) have been identified. DNA primase forms a permanent complex with DNA polymerase alpha. PCNA and RFC function as a clamp and a clamp loader. FEN 1 and RNase H1 remove the RNA from the Okazaki fragments and DNA ligase I joins the DNA.

Genes:
- AR505_0374: DNA polymerase III PolC [K02342; EC 2.7.7.7]
- AR505_0573: hypothetical protein [K02342; EC 2.7.7.7]
- AR505_1142: DNA primase DnaG [K02316; EC 2.7.7.101]
- AR505_0420: ribonuclease H [K03469; EC 3.1.26.4]
- AR505_0209: ribonuclease HII RnhB [K03470; EC 3.1.26.4]
- AR505_0130: DNA polymerase family [K02319; EC 2.7.7.7]
- AR505_1816: DNA polymerase II small subunit DP1 PolD1 [K02323; EC 2.7.7.7]
- AR505_1438: DNA polymerase II large subunit DP2 PolD2 [K02322; EC 2.7.7.7]
- AR505_0018: replicative DNA helicase Mcm [K10726; EC 5.6.2.3]
- AR505_0009: DNA primase small subunit PriA [K02683; EC 2.7.7.102]
- AR505_1782: DNA primase large subunit PriB [K18882]
- AR505_1650: proliferating cell nuclear antigen PcnA [K04802]
- AR505_1209: replication factor [K04801]
